Nitrate reduction (assimilation) in Mesorhizobium sangaii

Class: Nitrogen metabolism. Proteins placed by automatic annotation (unreviewed entries).

Other members. Genes: HNQ71_004156 (A0A841PFL5)
